A KEGG organism pathway
Organism: Afipia carboxidovorans OM4 (Prokaryotes > Bacteria > Alphaproteobacteria > Afipia)
Genes are placed on KEGG's reference pathway by orthology. The organism may not use every step.

Genes:
OCA4_c13510: DNA helicase, ATP-dependent, Ku type [K10979]
OCA4_c11710: putative ATP-dependent DNA ligase [K01971; EC 6.5.1.1]

Name of this pathway: Non-homologous end-joining - Afipia carboxidovorans OM4
KEGG pathway oco03450
Class: Genetic Information Processing > Replication and repair
